Methionine biosynthesis in Paucibacter KCTC 42545

Genome GCF_001477625.1 (Betaproteobacteria); 7 of 10 orthologous groups present.

- ThrA, Homoserine dehydrogenase (COG0460; EC 1.1.1.3): AT984_RS11875 (WP_058720272.1, 437 aa)
  (1) L-homoserine + NAD(+) = L-aspartate 4-semialdehyde + NADH + H(+). (2) L-homoserine + NADP(+) = L-aspartate 4-semialdehyde + NADPH + H(+)
- MetC, Cystathionine gamma-synthase (COG0626; EC 2.5.1.48): AT984_RS09030 (WP_197418289.1, 415 aa), AT984_RS11560 (WP_058720221.1, 396 aa)
  O-succinyl-L-homoserine + L-cysteine = L,L-cystathionine + succinate + H(+)
- MET2, Homoserine O-acetyltransferase (COG2021; EC 2.3.1.31): AT984_RS16805 (WP_156422239.1, 378 aa)
  L-homoserine + acetyl-CoA = O-acetyl-L-homoserine + CoA
- MET17, O-acetylhomoserine sulfhydrylase (COG2873; EC 2.5.1.49): AT984_RS07800 (WP_058719613.1, 434 aa)
  O-acetyl-L-homoserine + methanethiol = L-methionine + acetate + H(+)
- MetH1, Methionine synthase I (cobalamin-dependent), methyltransferase domain (COG0646; EC 2.1.1.13): AT984_RS20940 (WP_058722509.1, 351 aa)
  (6S)-5-methyl-5,6,7,8-tetrahydrofolate + L-homocysteine = (6S)-5,6,7,8-tetrahydrofolate + L-methionine
- MetH2, Methionine synthase I, cobalamin-binding domain (COG1410; EC 2.1.1.13): AT984_RS20930 (WP_082680235.1, 912 aa)
  (6S)-5-methyl-5,6,7,8-tetrahydrofolate + L-homocysteine = (6S)-5,6,7,8-tetrahydrofolate + L-methionine
- MetK, S-adenosylmethionine synthetase (COG0192; EC 2.5.1.6): AT984_RS00460 (WP_058718433.1, 394 aa)
  L-methionine + ATP + H2O = S-adenosyl-L-methionine + phosphate + diphosphate
Not found in this genome: MetA (COG1897), MetE (COG0620), MetK2 (COG1812)
